A KEGG organism pathway
Organism: Hydractinia symbiolongicarpus (Eukaryotes > Animals > other Eumetazoa > Cnidarians)
The steps and any description are KEGG's general ones. This genome's genes are matched to them by orthology.

[Reaction sequence 1]
Step 1: L-Glutamate => gamma-L-Glutamyl-L-cysteine. ATP + L-Glutamate + L-Cysteine <=> ADP + Orthophosphate + gamma-L-Glutamyl-L-cysteine (R00894, EC 6.3.2.2). Catalysed by glutamate---cysteine ligase catalytic subunit: 130647321, 130647597; glutamate---cysteine ligase regulatory subunit: 130612674, 130613787.
Step 2: gamma-L-Glutamyl-L-cysteine => Glutathione. ATP + gamma-L-Glutamyl-L-cysteine + Glycine <=> ADP + Orthophosphate + Glutathione (R00497, EC 6.3.2.3). Catalysed by glutathione synthase: 130614102.

[Further reactions]
gamma-L-Glutamyl-L-cysteine => L-Cysteine + 5-Oxoproline. gamma-L-Glutamyl-L-cysteine <=> 5-Oxoproline + L-Cysteine (R02743, EC 4.3.2.9). Catalysed by gamma-glutamylcyclotransferase: 130649547.
5-Oxoproline => L-Glutamate. ATP + 5-Oxoproline + 2 H2O <=> ADP + Orthophosphate + L-Glutamate (R00251, EC 3.5.2.9). Catalysed by 5-oxoprolinase (ATP-hydrolysing): 130613834.
NADPH + Glutathione disulfide => NADP+ + Glutathione. 2 Glutathione + NADP+ <=> Glutathione disulfide + NADPH + H+ (R00115, EC 1.8.1.7). Catalysed by glutathione reductase (NADPH): 130636457.
Glutathione => Glutathione disulfide. Hydrogen peroxide + 2 Glutathione <=> Glutathione disulfide + 2 H2O (R00274, EC 1.11.1.9). Catalysed by glutathione peroxidase: 130629143, 130630549, 130632132, 130613990, 130614078.
Glutathione => Cys-Gly + L-Glutamate. Glutathione + H2O <=> Cys-Gly + L-Glutamate (R00494, EC 3.4.19.13). Catalysed by gamma-glutamyltranspeptidase / glutathione hydrolase: 130647462; gamma-glutamyltranspeptidase / glutathione hydrolase / leukotriene-C4 hydrolase: 130649523, 130649626, 130630033, 130630207, 130630366, 130636647, 130645508, 130623356, 130623546, 130623818, 130624003, 130624208, 130648255, 130648297, 130648374, 130648513, 130648585, 130648793.
Cys-Gly => Glycine + L-Cysteine. Cys-Gly + H2O <=> L-Cysteine + Glycine (R00899, EC 3.4.11.1, 3.4.11.2). Catalysed by leucyl aminopeptidase: 130644199, 130646197; aminopeptidase N: 130612124.
Glutathione + L-Amino acid => (5-L-Glutamyl)-L-amino acid + Cys-Gly. Glutathione + L-Amino acid <=> Cys-Gly + (5-L-Glutamyl)-L-amino acid (R01262, EC 2.3.2.2). Catalysed by gamma-glutamyltranspeptidase / glutathione hydrolase: 130647462; gamma-glutamyltranspeptidase / glutathione hydrolase / leukotriene-C4 hydrolase: 130649523, 130649626, 130630033, 130630207, 130630366, 130636647, 130645508, 130623356, 130623546, 130623818, 130624003, 130624208, 130648255, 130648297, 130648374, 130648513, 130648585, 130648793.
(5-L-Glutamyl)-L-amino acid <=> 5-Oxoproline + L-Amino acid (R03749, EC 4.3.2.9). Catalysed by gamma-glutamylcyclotransferase: 130649547.
Glutathione => Glutathione disulfide. Lipid hydroperoxide + 2 Glutathione <=> Lipid + Glutathione disulfide + 2 H2O (R03167, EC 1.11.1.12). Catalysed by phospholipid-hydroperoxide glutathione peroxidase: 130630656.
RX + Glutathione => R-S-Glutathione. RX + Glutathione <=> Halide + R-S-Glutathione (R03522, EC 2.5.1.18). Catalysed by glutathione S-transferase: 130625436, 130629285, 130662329, 130613421, 130644412, 130614890, 130621619, 130621898, 130621899, 130647517, 130647518, 130624373; prostaglandin-H2 D-isomerase / glutathione transferase: 130641319, 130621825, 130622198.
R-S-Glutathione => R-S-Cysteinylglycine + L-Glutamate. R-S-Glutathione + H2O <=> R-S-Cysteinylglycine + L-Glutamate (R03916, EC 2.3.2.2). Catalysed by gamma-glutamyltranspeptidase / glutathione hydrolase: 130647462; gamma-glutamyltranspeptidase / glutathione hydrolase / leukotriene-C4 hydrolase: 130649523, 130649626, 130630033, 130630207, 130630366, 130636647, 130645508, 130623356, 130623546, 130623818, 130624003, 130624208, 130648255, 130648297, 130648374, 130648513, 130648585, 130648793.
R-S-Cysteinylglycine => S-Substituted L-cysteine + Glycine. R-S-Cysteinylglycine + H2O <=> S-Substituted L-cysteine + Glycine (R04951, EC 3.4.11.1, 3.4.11.2). Catalysed by leucyl aminopeptidase: 130644199, 130646197; aminopeptidase N: 130612124.
Glutathione <=> Cys-Gly + 5-Oxoproline (R11861, EC 4.3.2.7). Catalysed by glutathione-specific gamma-glutamylcyclotransferase: 130655348, 130656222, 130657198, 130613169.
Glutathione => Glutathione disulfide. 2 Glutathione + ROOH <=> Glutathione disulfide + H2O + ROH (R12578, EC 1.11.1.27). Catalysed by peroxiredoxin 6: 130612117.
Tryparedoxin => Tryparedoxin disulfide. 2'-Deoxyribonucleoside diphosphate + Tryparedoxin disulfide + H2O <=> Ribonucleoside diphosphate + Tryparedoxin (R08363, EC 1.17.4.1). Catalysed by ribonucleoside-diphosphate reductase subunit M1: 130655549; ribonucleoside-diphosphate reductase subunit M2: 130654173.
Trypanothione => Trypanothione disulfide. 2'-Deoxyribonucleoside diphosphate + Trypanothione disulfide + H2O <=> Ribonucleoside diphosphate + Trypanothione (R08364, EC 1.17.4.1). Catalysed by ribonucleoside-diphosphate reductase subunit M1: 130655549; ribonucleoside-diphosphate reductase subunit M2: 130654173.
NADP+ => NADPH. Isocitrate + NADP+ <=> 2-Oxoglutarate + CO2 + NADPH + H+ (R00267, EC 1.1.1.42). Catalysed by isocitrate dehydrogenase: 130629276, 130646929.
NADP+ => NADPH. 6-Phospho-D-gluconate + NADP+ <=> D-Ribulose 5-phosphate + CO2 + NADPH + H+ (R01528, EC 1.1.1.44). Catalysed by 6-phosphogluconate dehydrogenase: 130641601.
NADP+ => NADPH. beta-D-Glucose 6-phosphate + NADP+ <=> D-Glucono-1,5-lactone 6-phosphate + NADPH + H+ (R02736, EC 1.1.1.363, 1.1.1.49). Catalysed by glucose-6-phosphate 1-dehydrogenase: 130625952.
Putrescine => Spermidine. S-Adenosylmethioninamine + Putrescine <=> 5'-Methylthioadenosine + Spermidine (R01920, EC 2.5.1.16). Catalysed by spermidine synthase: 130641921.
Cadaverine => Aminopropylcadaverine. S-Adenosylmethioninamine + Cadaverine <=> 5'-Methylthioadenosine + Aminopropylcadaverine (R08359, EC 2.5.1.16). Catalysed by spermidine synthase: 130641921.

[Compounds on the reference map, across all species]
NADPH; NADP+; Acetyl-CoA; L-Glutamate; Glycine; Glutathione; Ascorbate; L-Ornithine; L-Cysteine; Glutathione disulfide; Putrescine; L-Amino acid; Spermidine; gamma-L-Glutamyl-L-cysteine; Spermine; RX; Cys-Gly; Cadaverine; 5-Oxoproline; Trypanothione; R-S-Glutathione; Trypanothione disulfide; Bis-gamma-glutamylcystine; (5-L-Glutamyl)-L-amino acid; Dehydroascorbate; S-Substituted L-cysteine; S-Substituted N-acetyl-L-cysteine; R-S-Cysteinylglycine; Glutathionylspermidine; Glutathionylspermine; Bis(glutathionyl)spermine; Bis(glutathionyl)spermine disulfide; Aminopropylcadaverine; Glutathionylaminopropylcadaverine; Homotrypanothione; Homotrypanothione disulfide; Tryparedoxin; Tryparedoxin disulfide

Name of this pathway: Glutathione metabolism - Hydractinia symbiolongicarpus
KEGG pathway hsy00480
Class: Metabolism > Metabolism of other amino acids

[Modules complete in this genome]
Glutathione biosynthesis, glutamate => glutathione (M00118)

[Related pathways]
Arginine biosynthesis; Alanine, aspartate and glutamate metabolism; Cysteine and methionine metabolism; Taurine and hypotaurine metabolism
